MapMan bin: Protein homeostasis > protein quality control > mitochondrial Hsp70 chaperone system > nucleotide exchange factor (MGE)
Species: Aegilops tauschii
Database: MapMan bin assignment (PLAZA 5.0)
Identifier: 19.1.3.3
Parent bin: Protein homeostasis > protein quality control > mitochondrial Hsp70 chaperone system

Genes assigned to this bin (1):
- AET5Gv20438100
